Pathway: DNA replication - Sporomusa ovata
KEGG pathway sova03030
Organism: Sporomusa ovata (Prokaryotes > Bacteria > other Bacillota > Sporomusa)
Derived from the reference map by orthology, which does not show that the pathway is active here.
Only part of this genome's gene assignments is listed here.
Class: Genetic Information Processing > Replication and repair

## Genes
* ligA (SOV_36340): (GenBank) DNA ligase [K01972; EC 6.5.1.2]
* dnaC (SOV_52730): (GenBank) Replicative DNA helicase [K02314; EC 5.6.2.3]
* dnaG_2 (SOV_20490): (GenBank) DNA primase [K02316; EC 2.7.7.101]
* polA_1 (SOV_24400): (GenBank) DNA polymerase I [K02335; EC 2.7.7.7]
* dnaE (SOV_23970): (GenBank) DNA polymerase III subunit alpha [K02337; EC 2.7.7.7]
* dnaN (SOV_00020): (GenBank) DNA polymerase III subunit beta [K02338; EC 2.7.7.7]
* SOV_19720: DNA polymerase III subunit delta [K02340; EC 2.7.7.7]
* dnaX_1 (SOV_01930): (GenBank) DNA polymerase III subunit tau [K02341; EC 2.7.7.7]
* polC_2 (SOV_51270): (GenBank) DNA polymerase III PolC-type [K02342; EC 2.7.7.7]
* polC_3 (SOV_51320): (GenBank) DNA polymerase III PolC-type [K02342; EC 2.7.7.7]
* dnaX_2 (SOV_48780): (GenBank) DNA polymerase III subunit tau [K02343; EC 2.7.7.7]
* ssb_1 (SOV_17240): single-strand DNA-binding protein [K03111]
* ssb_2 (SOV_51120): single-strand DNA-binding protein [K03111]
* ssb_3 (SOV_52800): single-strand DNA-binding protein [K03111]
* rnhB (SOV_17930): (GenBank) Ribonuclease HII [K03470; EC 3.1.26.4]
* polC_1 (SOV_18810): (GenBank) DNA polymerase III PolC-type [K03763; EC 2.7.7.7]
